A KEGG organism pathway
Organism: Microbacterium paludicola (Prokaryotes > Bacteria > Actinomycetota > Microbacterium)
Derived from the reference map by orthology, which does not show that the pathway is active here.

[Reactions]
  Dolichyl phosphate D-mannose + [Protein]-L-serine <=> Dolichyl phosphate + G13027 (R07620, EC 2.4.1.109). Catalysed by dolichyl-phosphate-mannose-protein mannosyltransferase: BO218_01610.

Name of this pathway: Other types of O-glycan biosynthesis - Microbacterium paludicola
KEGG pathway mpal00514
Class: Metabolism > Glycan biosynthesis and metabolism
